Organism: Billgrantia gudaonensis. Proteins placed by automatic annotation (unreviewed entries).

Sub-pathway: S-methyl-5-thio-alpha-D-ribose 1-phosphate from S-methyl-5'-thioadenosine (hydrolase route)
Step 1 of 2: adenosylhomocysteine nucleosidase (EC 3.2.2.9); methylthioadenosine nucleosidase (EC 3.2.2.16). Genes: mtnN (SAMN04487954_108116, A0A1G8WV85)
  S-methyl-5'-thioadenosine + H2O = 5-(methylsulfanyl)-D-ribose + adenine [RHEA:13617]
  5'-deoxyadenosine + H2O = 5-deoxy-D-ribose + adenine [RHEA:29859]
  S-adenosyl-L-homocysteine + H2O = S-(5-deoxy-D-ribos-5-yl)-L-homocysteine + adenine [RHEA:17805]

Pathway: L-methionine biosynthesis via salvage pathway (amino-acid biosynthesis) in Billgrantia gudaonensis.
